# Cell cycle organisation > DNA replication > initiation > replicated DNA checkpoint protein (TopBP1)

Organism: Sorghum bicolor
Source: MapMan bin assignment (PLAZA 5.0)

Genes assigned to this bin (2):
- LOC8077514 (BRCT domain-containing protein At4g02110)
- LOC8081086 (BRCT domain-containing protein At4g02110)

Identifier: 13.2.2.4
Parent bin: Cell cycle organisation > DNA replication > initiation
